Gut microbiome atlas model msp_1013: Drug metabolism - cytochrome P450
Organism: unclassified Ruminococcaceae (metagenomic species pangenome msp_1013)
3 reactions.
The model file names no subsystems; reactions are grouped by the subsystem or pathway that their identifiers have in BiGG, VMH, KEGG or MetaCyc, so a group may be only a fragment of its pathway.

1. alcophosphamide:NAD+ oxidoreductase, EC 1.1.1.1
   NADH + H+ + Aldophosphamide ⇌ NAD + Alcophosphamide  (cytosol)

2. 2-phenyl-1,3-propanediol monocarbamate:NAD+ oxidoreductase, EC 1.1.1.1
   NADH + H+ + 3-Carbamoyl-2-phenylpropionaldehyde → NAD + 2-Phenyl-1,3-propanediol monocarbamate  (cytosol)

3. 4-hydroxy-5-phenyltetrahydro-1,3-oxazin-2-one:NAD+ oxidoreductase, EC 1.1.1.1
   NADH + H+ + 5-Phenyl-1,3-oxazinane-2,4-dione → NAD + 4-Hydroxy-5-phenyltetrahydro-1,3-oxazin-2-one  (cytosol)